# Two-component system - Haemophilus haemolyticus
KEGG pathway hhz02020
Organism: Haemophilus haemolyticus (Prokaryotes > Bacteria > other Gammaproteobacteria > Haemophilus)
Projected from a reference pathway through KEGG orthologs, so not all of it need apply to this organism.
Class: Environmental Information Processing > Signal transduction

Interactions and regulation (reference wiring, genes placed by orthology)
Key: -> activation, -| inhibition, => induced expression, =| repressed expression, --- binding, -+- dissociation, ..> indirect effect, -/- lost interaction, ... state change.
Nitrate/Nitrite is linked to narX (relation type not given)
narX -> narL (phosphorylation)
cpxA -> ompR (phosphorylation)
L-Noradrenaline/L-Adrenaline -> qseC
qseC -> basR (phosphorylation)
Ubiquinone/Menaquinone/2-Demethylmenaquinone -| arcB_2
arcB_2 -> arcA (phosphorylation)
NCTC10839_01180 [glnD] -> glnB
L-Noradrenaline/L-Adrenaline is linked to qseC (relation type not given)

Genes
cpxA (NCTC10839_00914): Sensor protein CpxA [K07640; EC 2.7.13.3]
ompR (NCTC10839_00913): Transcriptional regulatory protein OmpR [K07662]
qseC (NCTC10839_01625): Sensor protein qseC [K07645; EC 2.7.13.3]
basR (NCTC10839_01626): Transcriptional regulatory protein BasR [K07666]
arcB_2 (NCTC10839_01784): Aerobic respiration control sensor protein ArcB [K07648; EC 2.7.13.3]
arcA (NCTC10839_00889): Dye resistance protein [K07773]
dnaA (NCTC10839_00001): Chromosomal replication initiator protein DnaA [K02313]
dcuA (NCTC10839_00382): Anaerobic C4-dicarboxylate transporter DcuA [K07792]
dcuB (NCTC10839_01833): Anaerobic C4-dicarboxylate transporter DcuB [K07792]
narX (NCTC10839_00242): Nitrate/nitrite sensor protein narX [K07674; EC 2.7.13.3]
narL (NCTC10839_00438): Nitrate/nitrite response regulator protein narL [K07685]
frdA (NCTC10839_00059): Fumarate reductase flavoprotein subunit [K00244; EC 1.3.5.1]
frdB (NCTC10839_00058): Fumarate reductase iron-sulfur subunit [K00245; EC 1.3.5.1]
frdC (NCTC10839_00057): Fumarate reductase 15 kDa hydrophobic protein [K00246]
frdD (NCTC10839_00056): Fumarate reductase 13 kDa hydrophobic protein [K00247]
csrA (NCTC10839_00286): Carbon storage regulator homolog [K03563]
NCTC10839_01180: PII uridylyl-transferase [K00990; EC 2.7.7.59]
glnB (NCTC10839_00143): Nitrogen regulatory protein P-II 1 [K04751]
glnA (NCTC10839_00779): Glutamine synthetase [K01915; EC 6.3.1.2]
hybO (NCTC10839_01579): Hydrogenase-2 small chain precursor [K06282; EC 1.12.99.6]
hybC (NCTC10839_01582): Hydrogenase-2 large chain precursor [K06281; EC 1.12.99.6]
siaP (NCTC10839_01820): Neu5Ac-binding protein [K11688]
siaT (NCTC10839_01821): Neu5Ac permease [K21393]
crp_2 (NCTC10839_01865): cAMP regulatory protein [K10914]
cydA (NCTC10839_00936): Cytochrome d ubiquinol oxidase subunit 1 [K00425; EC 7.1.1.7]
cydB (NCTC10839_00937): Cytochrome d ubiquinol oxidase subunit 2 [K00426; EC 7.1.1.7]
